Organism: Streptomyces glaucescens. Proteins placed by automatic annotation (unreviewed entries).

Member: dTDP-4-dehydrorhamnose 3,5-epimerase (EC 5.1.3.13). Genes: strX (Q54202), strX (SGLAU_01125, A0A089WZQ6)
  dTDP-4-dehydro-6-deoxy-alpha-D-glucose = dTDP-4-dehydro-beta-L-rhamnose [RHEA:16969]
Other members. Genes: strL (O86867), strL (SGLAU_01200, A0A089WZS4)

Pathway: dTDP-L-rhamnose biosynthesis (carbohydrate biosynthesis) in Streptomyces glaucescens.
